Organism: Paenibacillus whitsoniae. Proteins placed by automatic annotation (unreviewed entries).

Other members. Genes: EJQ19_27655 (A0A3S0C6X6)

Pathway: acetoin degradation (ketone degradation) in Paenibacillus whitsoniae.
